Phenylalanine, tyrosine and tryptophan biosynthesis - Parasteatoda tepidariorum (common house spider)
KEGG pathway ptep00400
Organism: Parasteatoda tepidariorum (common house spider) (Eukaryotes > Animals > other Arthropods > Chelicerates)
Derived from the reference map by orthology, which does not show that the pathway is active here.
Class: Metabolism > Amino acid metabolism

Reactions:
  Phenylpyruvate <=> L-Phenylalanine. L-Phenylalanine + 2-Oxoglutarate <=> Phenylpyruvate + L-Glutamate (R00694, EC 2.6.1.1, 2.6.1.5). Catalysed by tyrosine aminotransferase: 107440345, Tat (107445588); aspartate aminotransferase, cytoplasmic: Got1 (107448780), 107455531; aspartate aminotransferase, mitochondrial: Got2 (107442992).
  3-(4-Hydroxyphenyl)pyruvate <=> L-Tyrosine. L-Tyrosine + 2-Oxoglutarate <=> 3-(4-Hydroxyphenyl)pyruvate + L-Glutamate (R00734, EC 2.6.1.1, 2.6.1.5). Catalysed by tyrosine aminotransferase: 107440345, Tat; aspartate aminotransferase, cytoplasmic: Got1, 107455531; aspartate aminotransferase, mitochondrial: Got2.
  L-Phenylalanine => L-Tyrosine. Tetrahydrobiopterin + L-Phenylalanine + Oxygen <=> Dihydrobiopterin + L-Tyrosine + H2O (R01795, EC 1.14.16.1). Catalysed by phenylalanine-4-hydroxylase: Hn (107448056).
